Glycolysis in Chitinivibrio alkaliphilus ACht1

Class: Carbohydrate degradation. Proteins placed by automatic annotation (unreviewed entries).

Sub-pathway: D-glyceraldehyde 3-phosphate and glycerone phosphate from D-glucose
Step 2 of 4: glucose-6-phosphate isomerase (EC 5.3.1.9). Genes: pgi (CALK_0814, U7D6E9)
  alpha-D-glucose 6-phosphate = beta-D-fructose 6-phosphate [RHEA:11816]
Step 3 of 4: diphosphate--fructose-6-phosphate 1-phosphotransferase (EC 2.7.1.90). Genes: pfp (CALK_1410, U7D846)
  beta-D-fructose 6-phosphate + diphosphate = beta-D-fructose 1,6-bisphosphate + phosphate + H(+) [RHEA:13613]
Step 3 of 4: 6-phosphofructokinase (EC 2.7.1.11). Genes: pfkA (CALK_2308, U7D707)
  beta-D-fructose 6-phosphate + ATP = beta-D-fructose 1,6-bisphosphate + ADP + H(+) [RHEA:16109]
Step 3 of 4: 6-phosphofructokinase (EC 2.7.1.11); diphosphate--fructose-6-phosphate 1-phosphotransferase (EC 2.7.1.90). Genes: pfkA (CALK_0035, U7DE98)
  beta-D-fructose 6-phosphate + ATP = beta-D-fructose 1,6-bisphosphate + ADP + H(+) [RHEA:16109]
  beta-D-fructose 6-phosphate + diphosphate = beta-D-fructose 1,6-bisphosphate + phosphate + H(+) [RHEA:13613]
Step 4 of 4: fructose-bisphosphate aldolase (EC 4.1.2.13). Genes: CALK_0956 (U7D638)
  beta-D-fructose 1,6-bisphosphate = D-glyceraldehyde 3-phosphate + dihydroxyacetone phosphate [RHEA:14729]

Sub-pathway: D-glyceraldehyde 3-phosphate from glycerone phosphate
Step 1 of 1: triose-phosphate isomerase (EC 5.3.1.1). Genes: tpiA (CALK_1502, U7D6S5)
  D-glyceraldehyde 3-phosphate = dihydroxyacetone phosphate [RHEA:18585]

Sub-pathway: pyruvate from D-glyceraldehyde 3-phosphate
Step 2 of 5: phosphoglycerate kinase (EC 2.7.2.3). Genes: pgk (CALK_2270, U7D5S2)
  (2R)-3-phosphoglycerate + ATP = (2R)-3-phospho-glyceroyl phosphate + ADP [RHEA:14801]
Step 3 of 5: phosphoglycerate mutase (2,3-diphosphoglycerate-dependent) (EC 5.4.2.11); phosphoglycerate mutase (2,3-diphosphoglycerate-independent) (EC 5.4.2.12). Genes: gpmI (CALK_2371, U7D8P7)
  (2R)-2-phosphoglycerate = (2R)-3-phosphoglycerate [RHEA:15901]
Step 4 of 5: phosphopyruvate hydratase (EC 4.2.1.11). Genes: eno (CALK_0084, U7DBA8)
  (2R)-2-phosphoglycerate = phosphoenolpyruvate + H2O [RHEA:10164]
Step 5 of 5: pyruvate kinase (EC 2.7.1.40). Genes: CALK_1440 (U7D8Z8)
  pyruvate + ATP = phosphoenolpyruvate + ADP + H(+) [RHEA:18157]
